A KEGG organism pathway
Organism: Rhodoblastus sp. SSC7 (Prokaryotes > Bacteria > Alphaproteobacteria > Rhodoblastus)
Projected from a reference pathway through KEGG orthologs, so not all of it need apply to this organism.
Only part of this genome's gene assignments is listed here.

Interactions and regulation (reference wiring, genes placed by orthology):
  HZY79_14645 [pleC]/HZY79_15005 [pleC] activates HZY79_11635 [pleD] by phosphorylation.
  HZY79_11125 [cckA] activates HZY79_08015 [chpT] by phosphorylation.

Genes:
  clpP (HZY79_10255): ATP-dependent Clp endopeptidase proteolytic subunit ClpP [K01358; EC 3.4.21.92]
  HZY79_13745: replicative DNA helicase [K02314; EC 5.6.2.3]
  HZY79_11635: PleD family two-component system response regulator [K02488; EC 2.7.7.65]
  HZY79_01330: Flp family type IVb pilin [K02651]
  HZY79_01335: Flp family type IVb pilin [K02651]
  ftsZ (HZY79_10510): cell division protein FtsZ [K03531]
  clpX (HZY79_10260): ATP-dependent Clp protease ATP-binding subunit ClpX [K03544]
  ftsA (HZY79_10505): cell division protein FtsA [K03590]
  HZY79_14645: HAMP domain-containing histidine kinase [K07716; EC 2.7.13.3]
  HZY79_15005: PAS-domain containing protein [K07716; EC 2.7.13.3]
  HZY79_11125: response regulator [K13587; EC 2.7.13.3]
  HZY79_08015: histidine phosphotransferase [K13588]

Name of this pathway: Cell cycle - Caulobacter - Rhodoblastus sp. SSC7
KEGG pathway rhj04112
Class: Cellular Processes > Cell growth and death

Cell cycle progression of Caulobacter crescentus is implemented by an elaborate transcriptional regulatory network. During the life cycle, Caulobacter divides asymmetrically producing two distinct cell types with specialized development programs. The sessile stalked cell immediately initiates a new round of division cycle, whereas the motile swarmer cell remains in the G1 phase for a defined interval before differentiating into the stalked cell and entering into the S phase. The division process is centered around three master regulator proteins, DnaA, GcrA, and CtrA. DnaA and GcrA together drive the synthesis of proteins needed to complete DNA replication. CtrA controls the transcription of a diverse group of genes, which are required for essential morphological, metabolic, and cell cycle events.
